Pathway: Bacterial invasion of epithelial cells - Elaeis guineensis (African oil palm)
KEGG pathway egu05100
Organism: Elaeis guineensis (African oil palm) (Eukaryotes > Plants > Monocots > Palm family)
Genes are placed on KEGG's reference pathway by orthology. The organism may not use every step.
Class: Human Diseases > Infectious disease: bacterial

Genes
* 105032201: LOW QUALITY PROTEIN: rac-like GTP-binding protein RAC13 [K04392]
* 105039178: rac-like GTP-binding protein 3 [K04392]
* 105040844: rac-like GTP-binding protein 2 [K04392]
* 105040973: rac-like GTP-binding protein RAC13 [K04392]
* 105044041: rac-like GTP-binding protein ARAC3 [K04392]
* 105044436: rac-like GTP-binding protein 2 isoform X1 [K04392]
* 105048307: rac-like GTP-binding protein 2 [K04392]
* 105050311: rac-like GTP-binding protein 3 [K04392]
* 105055098: rac-like GTP-binding protein 5 [K04392]
* 105059642: rac-like GTP-binding protein 5 [K04392]
* 105051023: actin-related protein 2 [K17260]
* 105038745: actin-related protein 3 [K18584]
* 105051300: actin-related protein 3 isoform X1 [K18584]
* 105052981: actin-related protein 3 [K18584]
* 105059134: actin-related protein 2/3 complex subunit 1B [K05757]
* 105039121: actin-related protein 2/3 complex subunit 2A [K05758]
* 105044203: actin-related protein 2/3 complex subunit 2B isoform X1 [K05758]
* 105049546: actin-related protein 2/3 complex subunit 3 isoform X1 [K05756]
* 105049656: actin-related protein 2/3 complex subunit 4 isoform X1 [K05755]
* 105043707: actin-related protein 2/3 complex subunit 5A [K05754]
* 105050077: dynamin-2A [K01528; EC 3.6.5.5]
* 105060254: dynamin-2A isoform X1 [K01528; EC 3.6.5.5]
* 105034085: clathrin heavy chain 1 isoform X2 [K04646]
* 105045851: clathrin heavy chain 1 [K04646]
* 105035065: DNA polymerase zeta processivity subunit [K13728]
